Regulon: C.cajan_39983 targets
Species: Cajanus cajan
Database: PlantRegMap
Method: promoter motif matches that lie in conserved elements or pass the FunTFBS conservation filter

Targets with a functional binding site (FunTFBS) (89):
C.cajan_03382, C.cajan_01532, C.cajan_24816, C.cajan_15744, C.cajan_35527, C.cajan_03210, C.cajan_46447, C.cajan_07408, C.cajan_33966, C.cajan_06944, C.cajan_07772, C.cajan_32820, C.cajan_30524, C.cajan_31906, C.cajan_28994, C.cajan_07017, C.cajan_27920, C.cajan_39839, C.cajan_22778, C.cajan_03190, C.cajan_01046, C.cajan_06650, C.cajan_21611, C.cajan_05799, C.cajan_13785,
C.cajan_01897, C.cajan_18689, C.cajan_27202, C.cajan_38235, C.cajan_20593, C.cajan_12003, C.cajan_13392, C.cajan_18575, C.cajan_33414, C.cajan_08626, C.cajan_09178, C.cajan_29126, C.cajan_09291, C.cajan_32365, C.cajan_25026, C.cajan_12886, C.cajan_15214, C.cajan_35319, C.cajan_24407, C.cajan_03877, C.cajan_32876, C.cajan_33768, C.cajan_39838, C.cajan_06130, C.cajan_22497,
C.cajan_36043, C.cajan_41076, C.cajan_40455, C.cajan_12149, C.cajan_16059, C.cajan_15751, C.cajan_26546, C.cajan_29453, C.cajan_36484, C.cajan_37267, C.cajan_27049, C.cajan_10524, C.cajan_35154, C.cajan_06568, C.cajan_31325, C.cajan_47362, C.cajan_37496, C.cajan_41383, C.cajan_18893, C.cajan_36252, C.cajan_41545, C.cajan_41100, C.cajan_01728, C.cajan_10171, C.cajan_05768,
C.cajan_03652, C.cajan_41138, C.cajan_27182, C.cajan_41327, C.cajan_11860, C.cajan_32836, C.cajan_15457, C.cajan_06309, C.cajan_16824, C.cajan_40521, C.cajan_38819, C.cajan_37580, C.cajan_39766, C.cajan_12217

Targets with a motif in a conserved element (925):
C.cajan_00030, C.cajan_00038, C.cajan_00040, C.cajan_00161, C.cajan_00164, C.cajan_00170, C.cajan_00198, C.cajan_00305, C.cajan_00317, C.cajan_00372, C.cajan_00411, C.cajan_00517, C.cajan_00532, C.cajan_00550, C.cajan_00569, C.cajan_00590, C.cajan_00592, C.cajan_00597, C.cajan_00598, C.cajan_00793, C.cajan_00839, C.cajan_01043, C.cajan_01050, C.cajan_01123, C.cajan_01352,
C.cajan_01355, C.cajan_01372, C.cajan_01451, C.cajan_01550, C.cajan_01638, C.cajan_01653, C.cajan_01657, C.cajan_01673, C.cajan_01677, C.cajan_01678, C.cajan_01702, C.cajan_01718, C.cajan_01781, C.cajan_01782, C.cajan_01800, C.cajan_01828, C.cajan_01830, C.cajan_01835, C.cajan_01837, C.cajan_01858, C.cajan_01859, C.cajan_01927, C.cajan_01974, C.cajan_02042, C.cajan_02062,
C.cajan_02069, C.cajan_02100, C.cajan_02157, C.cajan_02242, C.cajan_02360, C.cajan_02394, C.cajan_02501, C.cajan_02511, C.cajan_02570, C.cajan_02601, C.cajan_02618, C.cajan_02680, C.cajan_02746, C.cajan_02757, C.cajan_02775, C.cajan_02813, C.cajan_02975, C.cajan_02990, C.cajan_03059, C.cajan_03089, C.cajan_03156, C.cajan_03158, C.cajan_03186, C.cajan_03318, C.cajan_03388,
C.cajan_03403, C.cajan_03444, C.cajan_03451, C.cajan_03513, C.cajan_03597, C.cajan_03641, C.cajan_03769, C.cajan_03793, C.cajan_03814, C.cajan_03926, C.cajan_03939, C.cajan_03951, C.cajan_03972, C.cajan_03978, C.cajan_04026, C.cajan_04052, C.cajan_04123, C.cajan_04225, C.cajan_04259, C.cajan_04272, C.cajan_04297, C.cajan_04331, C.cajan_04372, C.cajan_04427, C.cajan_04434,
C.cajan_04444, C.cajan_04470, C.cajan_04484, C.cajan_04493, C.cajan_04550, C.cajan_04588, C.cajan_04638, C.cajan_04714, C.cajan_04731, C.cajan_04916, C.cajan_04967, C.cajan_05012, C.cajan_05040, C.cajan_05060, C.cajan_05092, C.cajan_05106, C.cajan_05132, C.cajan_05134, C.cajan_05164, C.cajan_05173, C.cajan_05175, C.cajan_05241, C.cajan_05261, C.cajan_05314, C.cajan_05315,
C.cajan_05321, C.cajan_05337, C.cajan_05404, C.cajan_05447, C.cajan_05478, C.cajan_05484, C.cajan_05572, C.cajan_05595, C.cajan_05613, C.cajan_05617, C.cajan_05620, C.cajan_05621, C.cajan_05624, C.cajan_05662, C.cajan_05708, C.cajan_05710, C.cajan_05722, C.cajan_05732, C.cajan_05826, C.cajan_05834, C.cajan_05837, C.cajan_05865, C.cajan_05873, C.cajan_05966, C.cajan_05970,
C.cajan_05981, C.cajan_05982, C.cajan_06017, C.cajan_06032, C.cajan_06072, C.cajan_06156, C.cajan_06252, C.cajan_06260, C.cajan_06371, C.cajan_06425, C.cajan_06524, C.cajan_06561, C.cajan_06666, C.cajan_06734, C.cajan_06758, C.cajan_06835, C.cajan_06878, C.cajan_06885, C.cajan_06940, C.cajan_06962, C.cajan_07019, C.cajan_07024, C.cajan_07036, C.cajan_07043, C.cajan_07072,
C.cajan_07109, C.cajan_07116, C.cajan_07160, C.cajan_07189, C.cajan_07190, C.cajan_07209, C.cajan_07256, C.cajan_07261, C.cajan_07287, C.cajan_07295, C.cajan_07301, C.cajan_07307, C.cajan_07333, C.cajan_07383, C.cajan_07390, C.cajan_07460, C.cajan_07675, C.cajan_07714, C.cajan_07758, C.cajan_07816, C.cajan_07828, C.cajan_07926, C.cajan_07964, C.cajan_08004, C.cajan_08039,
C.cajan_08051, C.cajan_08071, C.cajan_08084, C.cajan_08183, C.cajan_08204, C.cajan_08205, C.cajan_08278, C.cajan_08297, C.cajan_08346, C.cajan_08354, C.cajan_08408, C.cajan_08435, C.cajan_08495, C.cajan_08523, C.cajan_08529, C.cajan_08699, C.cajan_08737, C.cajan_08748, C.cajan_08777, C.cajan_08807, C.cajan_08943, C.cajan_08948, C.cajan_08951, C.cajan_09096, C.cajan_09106,
C.cajan_09148, C.cajan_09242, C.cajan_09330, C.cajan_09380, C.cajan_09391, C.cajan_09410, C.cajan_09440, C.cajan_09456, C.cajan_09489, C.cajan_09490, C.cajan_09536, C.cajan_09544, C.cajan_09557, C.cajan_09600, C.cajan_09618, C.cajan_09640, C.cajan_09709, C.cajan_09725, C.cajan_09746, C.cajan_09784, C.cajan_09805, C.cajan_09891, C.cajan_10007, C.cajan_10078, C.cajan_10114,
C.cajan_10152, C.cajan_10182, C.cajan_10186, C.cajan_10200, C.cajan_10204, C.cajan_10207, C.cajan_10213, C.cajan_10286, C.cajan_10501, C.cajan_10503, C.cajan_10599, C.cajan_10674, C.cajan_10772, C.cajan_10805, C.cajan_10818, C.cajan_10900, C.cajan_10942, C.cajan_10956, C.cajan_10967, C.cajan_10986, C.cajan_11038, C.cajan_11042, C.cajan_11158, C.cajan_11204, C.cajan_11315,
C.cajan_11343, C.cajan_11375, C.cajan_11458, C.cajan_11459, C.cajan_11478, C.cajan_11492, C.cajan_11516, C.cajan_11535, C.cajan_11581, C.cajan_11597, C.cajan_11734, C.cajan_11764, C.cajan_11930, C.cajan_12063, C.cajan_12105, C.cajan_12145, C.cajan_12150, C.cajan_12251, C.cajan_12295, C.cajan_12390, C.cajan_12396, C.cajan_12441, C.cajan_12484, C.cajan_12516, C.cajan_12525,
C.cajan_12546, C.cajan_12564, C.cajan_12566, C.cajan_12585, C.cajan_12625, C.cajan_12651, C.cajan_12662, C.cajan_12691, C.cajan_12750, C.cajan_12759, C.cajan_12774, C.cajan_12776, C.cajan_12890, C.cajan_12906, C.cajan_12910, C.cajan_12983, C.cajan_13031, C.cajan_13085, C.cajan_13135, C.cajan_13136, C.cajan_13162, C.cajan_13246, C.cajan_13271, C.cajan_13301, C.cajan_13313,
C.cajan_13354, C.cajan_13368, C.cajan_13395, C.cajan_13423, C.cajan_13424, C.cajan_13438, C.cajan_13462, C.cajan_13500, C.cajan_13679, C.cajan_13721, C.cajan_13749, C.cajan_13793, C.cajan_13818, C.cajan_13853, C.cajan_13889, C.cajan_13915, C.cajan_13917, C.cajan_13987, C.cajan_14042, C.cajan_14254, C.cajan_14375, C.cajan_14405, C.cajan_14446, C.cajan_14452, C.cajan_14523,
C.cajan_14575, C.cajan_14590, C.cajan_14643, C.cajan_14646, C.cajan_14697, C.cajan_14712, C.cajan_15064, C.cajan_15073, C.cajan_15091, C.cajan_15175, C.cajan_15225, C.cajan_15286, C.cajan_15324, C.cajan_15346, C.cajan_15416, C.cajan_15437, C.cajan_15493, C.cajan_15498, C.cajan_15520, C.cajan_15536, C.cajan_15556, C.cajan_15638, C.cajan_15703, C.cajan_15750, C.cajan_15754,
C.cajan_15755, C.cajan_15764, C.cajan_15835, C.cajan_15996, C.cajan_16049, C.cajan_16073, C.cajan_16339, C.cajan_16376, C.cajan_16386, C.cajan_16458, C.cajan_16474, C.cajan_16504, C.cajan_16538, C.cajan_16542, C.cajan_16548, C.cajan_16606, C.cajan_16749, C.cajan_16827, C.cajan_16845, C.cajan_16854, C.cajan_16883, C.cajan_16915, C.cajan_16917, C.cajan_16964, C.cajan_17057,
C.cajan_17063, C.cajan_17079, C.cajan_17111, C.cajan_17145, C.cajan_17155, C.cajan_17214, C.cajan_17215, C.cajan_17329, C.cajan_17425, C.cajan_17548, C.cajan_17592, C.cajan_17624, C.cajan_17631, C.cajan_17657, C.cajan_17670, C.cajan_17720, C.cajan_17808, C.cajan_17832, C.cajan_17992, C.cajan_18078, C.cajan_18159, C.cajan_18191, C.cajan_18215, C.cajan_18216, C.cajan_18382,
C.cajan_18450, C.cajan_18465, C.cajan_18502, C.cajan_18524, C.cajan_18554, C.cajan_18558, C.cajan_18566, C.cajan_18577, C.cajan_18578, C.cajan_18649, C.cajan_18686, C.cajan_18700, C.cajan_18769, C.cajan_18783, C.cajan_18806, C.cajan_18840, C.cajan_18853, C.cajan_18875, C.cajan_18913, C.cajan_18915, C.cajan_18952, C.cajan_18979, C.cajan_18986, C.cajan_18990, C.cajan_19008,
C.cajan_19040, C.cajan_19083, C.cajan_19139, C.cajan_19153, C.cajan_19165, C.cajan_19240, C.cajan_19400, C.cajan_19427, C.cajan_19449, C.cajan_19451, C.cajan_19484, C.cajan_19516, C.cajan_19591, C.cajan_19724, C.cajan_19800, C.cajan_19805, C.cajan_19869, C.cajan_19905, C.cajan_19916, C.cajan_19961, C.cajan_20001, C.cajan_20118, C.cajan_20145, C.cajan_20158, C.cajan_20294,
C.cajan_20342, C.cajan_20351, C.cajan_20398, C.cajan_20483, C.cajan_20519, C.cajan_20520, C.cajan_20544, C.cajan_20557, C.cajan_20562, C.cajan_20817, C.cajan_20891, C.cajan_20905, C.cajan_20922, C.cajan_20937, C.cajan_21017, C.cajan_21100, C.cajan_21197, C.cajan_21255, C.cajan_21310, C.cajan_21311, C.cajan_21348, C.cajan_21429, C.cajan_21588, C.cajan_21666, C.cajan_21667,
C.cajan_21673, C.cajan_21718, C.cajan_21760, C.cajan_21820, C.cajan_21827, C.cajan_21837, C.cajan_21880, C.cajan_22005, C.cajan_22069, C.cajan_22112, C.cajan_22127, C.cajan_22211, C.cajan_22212, C.cajan_22256, C.cajan_22267, C.cajan_22276, C.cajan_22366, C.cajan_22381, C.cajan_22402, C.cajan_22404, C.cajan_22430, C.cajan_22444, C.cajan_22489, C.cajan_22492, C.cajan_22528,
C.cajan_22529, C.cajan_22541, C.cajan_22548, C.cajan_22611, C.cajan_22736, C.cajan_22771, C.cajan_22784, C.cajan_22807, C.cajan_22888, C.cajan_22891, C.cajan_22990, C.cajan_23103, C.cajan_23124, C.cajan_23145, C.cajan_23199, C.cajan_23242, C.cajan_23245, C.cajan_23324, C.cajan_23341, C.cajan_23366, C.cajan_23386, C.cajan_23397, C.cajan_23420, C.cajan_23450, C.cajan_23494,
C.cajan_23518, C.cajan_23536, C.cajan_23711, C.cajan_23759, C.cajan_23790, C.cajan_23813, C.cajan_23877, C.cajan_23882, C.cajan_23886, C.cajan_23918, C.cajan_23924, C.cajan_23925, C.cajan_23947, C.cajan_23960, C.cajan_23990, C.cajan_24033, C.cajan_24037, C.cajan_24148, C.cajan_24266, C.cajan_24309, C.cajan_24313, C.cajan_24332, C.cajan_24371, C.cajan_24527, C.cajan_24657,
C.cajan_24676, C.cajan_24682, C.cajan_24714, C.cajan_24772, C.cajan_24782, C.cajan_24832, C.cajan_24935, C.cajan_24979, C.cajan_24988, C.cajan_25025, C.cajan_25260, C.cajan_25264, C.cajan_25310, C.cajan_25333, C.cajan_25410, C.cajan_25433, C.cajan_25450, C.cajan_25459, C.cajan_25484, C.cajan_25555, C.cajan_25670, C.cajan_25675, C.cajan_25697, C.cajan_25713, C.cajan_25758,
C.cajan_25871, C.cajan_26030, C.cajan_26180, C.cajan_26197, C.cajan_26264, C.cajan_26266, C.cajan_26292, C.cajan_26303, C.cajan_26314, C.cajan_26326, C.cajan_26482, C.cajan_26506, C.cajan_26556, C.cajan_26569, C.cajan_26579, C.cajan_26587, C.cajan_26591, C.cajan_26663, C.cajan_26672, C.cajan_26682, C.cajan_26764, C.cajan_26802, C.cajan_26851, C.cajan_26939, C.cajan_26948,
C.cajan_27034, C.cajan_27085, C.cajan_27120, C.cajan_27154, C.cajan_27178, C.cajan_27223, C.cajan_27260, C.cajan_27337, C.cajan_27386, C.cajan_27472, C.cajan_27644, C.cajan_27664, C.cajan_27719, C.cajan_27880, C.cajan_27944, C.cajan_27958, C.cajan_27976, C.cajan_27983, C.cajan_27989, C.cajan_28025, C.cajan_28047, C.cajan_28061, C.cajan_28134, C.cajan_28173, C.cajan_28176,
C.cajan_28210, C.cajan_28225, C.cajan_28313, C.cajan_28444, C.cajan_28474, C.cajan_28510, C.cajan_28518, C.cajan_28534, C.cajan_28567, C.cajan_28635, C.cajan_28729, C.cajan_28730, C.cajan_28732, C.cajan_28734, C.cajan_28759, C.cajan_28835, C.cajan_28840, C.cajan_28871, C.cajan_28948, C.cajan_29000, C.cajan_29060, C.cajan_29077, C.cajan_29079, C.cajan_29117, C.cajan_29149,
C.cajan_29152, C.cajan_29215, C.cajan_29278, C.cajan_29347, C.cajan_29414, C.cajan_29457, C.cajan_29502, C.cajan_29525, C.cajan_29532, C.cajan_29558, C.cajan_29635, C.cajan_29711, C.cajan_29830, C.cajan_29842, C.cajan_29851, C.cajan_29859, C.cajan_29899, C.cajan_29919, C.cajan_29945, C.cajan_30005, C.cajan_30087, C.cajan_30095, C.cajan_30166, C.cajan_30261, C.cajan_30351,
C.cajan_30481, C.cajan_30509, C.cajan_30522, C.cajan_30777, C.cajan_30811, C.cajan_30849, C.cajan_30904, C.cajan_30946, C.cajan_30984, C.cajan_31003, C.cajan_31044, C.cajan_31080, C.cajan_31122, C.cajan_31201, C.cajan_31331, C.cajan_31579, C.cajan_31618, C.cajan_31666, C.cajan_31675, C.cajan_31740, C.cajan_31754, C.cajan_31816, C.cajan_31969, C.cajan_32046, C.cajan_32118,
C.cajan_32124, C.cajan_32175, C.cajan_32237, C.cajan_32270, C.cajan_32277, C.cajan_32379, C.cajan_32440, C.cajan_32469, C.cajan_32480, C.cajan_32491, C.cajan_32492, C.cajan_32765, C.cajan_32877, C.cajan_33003, C.cajan_33030, C.cajan_33119, C.cajan_33212, C.cajan_33267, C.cajan_33311, C.cajan_33325, C.cajan_33373, C.cajan_33462, C.cajan_33545, C.cajan_33622, C.cajan_33661,
C.cajan_33669, C.cajan_33680, C.cajan_33682, C.cajan_33687, C.cajan_33865, C.cajan_33868, C.cajan_33869, C.cajan_33924, C.cajan_33938, C.cajan_34053, C.cajan_34060, C.cajan_34102, C.cajan_34131, C.cajan_34152, C.cajan_34153, C.cajan_34178, C.cajan_34215, C.cajan_34219, C.cajan_34436, C.cajan_34505, C.cajan_34550, C.cajan_34717, C.cajan_34818, C.cajan_34834, C.cajan_34911,
C.cajan_35023, C.cajan_35072, C.cajan_35148, C.cajan_35201, C.cajan_35218, C.cajan_35219, C.cajan_35223, C.cajan_35272, C.cajan_35372, C.cajan_35378, C.cajan_35410, C.cajan_35508, C.cajan_35518, C.cajan_35563, C.cajan_35590, C.cajan_35784, C.cajan_35786, C.cajan_35929, C.cajan_36091, C.cajan_36097, C.cajan_36126, C.cajan_36141, C.cajan_36142, C.cajan_36144, C.cajan_36281,
C.cajan_36352, C.cajan_36376, C.cajan_36390, C.cajan_36398, C.cajan_36472, C.cajan_36473, C.cajan_36486, C.cajan_36707, C.cajan_36768, C.cajan_36771, C.cajan_36785, C.cajan_36838, C.cajan_36846, C.cajan_37109, C.cajan_37116, C.cajan_37259, C.cajan_37348, C.cajan_37376, C.cajan_37499, C.cajan_37540, C.cajan_37710, C.cajan_37754, C.cajan_37962, C.cajan_38189, C.cajan_38208,
C.cajan_38211, C.cajan_38241, C.cajan_38267, C.cajan_38304, C.cajan_38392, C.cajan_38403, C.cajan_38484, C.cajan_38539, C.cajan_38693, C.cajan_38884, C.cajan_38904, C.cajan_39104, C.cajan_39155, C.cajan_39157, C.cajan_39356, C.cajan_39387, C.cajan_39446, C.cajan_39746, C.cajan_39782, C.cajan_39852, C.cajan_39888, C.cajan_39923, C.cajan_39984, C.cajan_40068, C.cajan_40101,
C.cajan_40120, C.cajan_40141, C.cajan_40168, C.cajan_40264, C.cajan_40504, C.cajan_40513, C.cajan_40544, C.cajan_40643, C.cajan_40833, C.cajan_40869, C.cajan_40895, C.cajan_40896, C.cajan_40906, C.cajan_40938, C.cajan_40969, C.cajan_41097, C.cajan_41112, C.cajan_41230, C.cajan_41392, C.cajan_41519, C.cajan_41561, C.cajan_41602, C.cajan_41750, C.cajan_41970, C.cajan_42068,
C.cajan_42224, C.cajan_42381, C.cajan_42614, C.cajan_42907, C.cajan_42911, C.cajan_42969, C.cajan_43040, C.cajan_43116, C.cajan_43136, C.cajan_43169, C.cajan_43212, C.cajan_43341, C.cajan_43350, C.cajan_43373, C.cajan_43382, C.cajan_43818, C.cajan_44232, C.cajan_44293, C.cajan_44313, C.cajan_44367, C.cajan_44395, C.cajan_44474, C.cajan_44487, C.cajan_44520, C.cajan_44547,
C.cajan_44560, C.cajan_44780, C.cajan_45186, C.cajan_45198, C.cajan_45241, C.cajan_45314, C.cajan_45332, C.cajan_45347, C.cajan_45438, C.cajan_45481, C.cajan_45492, C.cajan_45543, C.cajan_45898, C.cajan_45987, C.cajan_46255, C.cajan_46260, C.cajan_46271, C.cajan_46462, C.cajan_46614, C.cajan_46690, C.cajan_47313, C.cajan_47797, C.cajan_47870, C.cajan_48145, C.cajan_48146
